L-serine biosynthesis in Pseudonocardia petroleophila

Class: Amino-acid biosynthesis. Proteins placed by automatic annotation (unreviewed entries).

Sub-pathway: L-serine from 3-phospho-D-glycerate
Step 1 of 3: phosphoglycerate dehydrogenase (EC 1.1.1.95); 2-oxoglutarate reductase (EC 1.1.1.399). Genes: serA (H6H00_10365, A0A7G7MN94), H6H00_14590 (A0A7G7MQC4)
  (2R)-3-phosphoglycerate + NAD(+) = 3-phosphooxypyruvate + NADH + H(+) [RHEA:12641]
  (R)-2-hydroxyglutarate + NAD(+) = 2-oxoglutarate + NADH + H(+) [RHEA:49612]
Step 2 of 3: phosphoserine transaminase (EC 2.6.1.52). Genes: serC (H6H00_05260, A0A7G7MKT3)
  O-phospho-L-serine + 2-oxoglutarate = 3-phosphooxypyruvate + L-glutamate [RHEA:14329]
  4-(phosphooxy)-L-threonine + 2-oxoglutarate = (R)-3-hydroxy-2-oxo-4-phosphooxybutanoate + L-glutamate [RHEA:16573]
Step 3 of 3: phosphoserine phosphatase (EC 3.1.3.3). Genes: serB (H6H00_02510, A0A7G7MJH6)
  O-phospho-D-serine + H2O = D-serine + phosphate [RHEA:24873]
  O-phospho-L-serine + H2O = L-serine + phosphate [RHEA:21208]
